One subsystem of 2447885.3 (emmamglass/ProbioticsAndWomensHealth), a genome-scale metabolic model of Bacteroides faecalis: 9 reactions and 17 genes.
The model file names no subsystems; reactions are grouped by the subsystem or pathway that their identifiers have in BiGG, VMH, KEGG or MetaCyc, so a group may be only a fragment of its pathway.
Gene identifiers with a prefix, such as bth:BT_1685, appear to be sequence matches in KEGG and can belong to other species.

- Ethylmalonyl-CoA <=> (2R)-ethylmalonyl-CoA in the cytosol. (2S)-ethylmalonyl-CoA epimerase (EC 5.1.99.1), encoded by bth:BT_1685.
- 2-Phosphoglycolate + H2O => Glycolate + Phosphate in the cytosol. Phosphoglycolate Phosphatase, Glyoxysomal (EC 3.1.3.18), encoded by boa:Bovatus_04547 or bcae:A4V03_02480.
- NAD + Glycolate <=> Glyoxalate + NADH + H+ in the cytosol. Glycolate dehydrogenase (NAD) (EC 1.1.1.26, 1.1.1.29, 1.1.99.14), encoded by bcac:CGC64_11390.
- 4-Hydroxy-2-oxoglutarate <=> Pyruvate + Glyoxalate in the cytosol. 2-Keto-4-Hydroxyglutaric Aldolase (EC 4.1.3.16, 4.1.3.42), encoded by bcae:A4V03_10290.
- O2 + Glycolate => H2O2 + Glyoxalate in the cytosol. (S)-2-Hydroxy-Acid Oxidase (EC 1.1.3.15), encoded by dml:Dmul_17490 or dgg:DGI_1421.
- H2O + 10-Formyltetrahydrofolate <=> Formate + H+ + Tetrahydrofolate in the cytosol. Formyltetrahydrofolate Hydrolase (EC 3.5.1.10), encoded by bcae:A4V03_11110.
- NAD + Formate => NADH + CO2 in the cytosol. Nad+ Oxidoreductase (EC 1.17.1.9, 1.2.1.2), encoded by tuz:TUZN_1230 or tos:Theos_1375.
- NAD + Glycine + Tetrahydrofolate <=> NADH + CO2 + NH3 + 5-10-Methylenetetrahydrofolate in the cytosol. Aminomethyltransferase (EC 1.4.4.2, 1.8.1.4, 2.1.2.10), encoded by bth:BT_2519 or bth:BT_1147 or bxy:BXY_17030 or boa:Bovatus_03272 or bth:BT_4584 or boa:Bovatus_00154.
- 1,2-Ethanediol + NAD <=> NADH + H+ + Glycolaldehyde in the cytosol. 1,2-Ethanediol:Nad+ Oxidoreductase (EC 1.1.1.77), encoded by bth:BT_3767.

Subsystem: Glyoxylate and dicarboxylate metabolism